Coenzyme A biosynthesis in Flagellimonas hymeniacidonis

Class: Cofactor biosynthesis. Proteins placed by automatic annotation (unreviewed entries).

Sub-pathway: CoA from (R)-pantothenate
Step 1 of 5: pantothenate kinase (EC 2.7.1.33). Genes: coaX (FVB32_07755, A0A5C8V9S8)
  (R)-pantothenate + ATP = (R)-4'-phosphopantothenate + ADP + H(+) [RHEA:16373]
Step 3 of 5: phosphopantothenoylcysteine decarboxylase (EC 4.1.1.36); phosphopantothenate--cysteine ligase (CTP) (EC 6.3.2.5). Genes: coaBC (FVB32_12775, A0A5C8V284)
  N-[(R)-4-phosphopantothenoyl]-L-cysteine + H(+) = (R)-4'-phosphopantetheine + CO2 [RHEA:16793]
  (R)-4'-phosphopantothenate + L-cysteine + CTP = N-[(R)-4-phosphopantothenoyl]-L-cysteine + CMP + diphosphate + H(+) [RHEA:19397]
Step 4 of 5: pantetheine-phosphate adenylyltransferase (EC 2.7.7.3). Genes: coaD (FVB32_00270, A0A5C8V4G5)
  (R)-4'-phosphopantetheine + ATP + H(+) = 3'-dephospho-CoA + diphosphate [RHEA:19801]
Step 5 of 5: dephospho-CoA kinase (EC 2.7.1.24). Genes: coaE (FVB32_12805, A0A5C8V4M6)
  3'-dephospho-CoA + ATP = ADP + CoA + H(+) [RHEA:18245]
